A pathway in Sus scrofa.

Interactions (the order is not curated; it follows the arrows of the diagram):
1. Endogenous: Collapsed replication forks Single stranded DNA replication breaks Free radicals (ROS) leads to Double-strand breaks (PMID 15668327)
2. Double-strand breaks leads to Bulky DNA lesion
3. Double-strand breaks leads to Chromatin alteration
4. Double-strand breaks leads to ATR
5. Bulky DNA lesion leads to Blocked replication (PMID 15343279)
6. Bulky DNA lesion leads to Blocked transcription (PMID 15343279)
7. Blocked replication leads to ATR (PMID 15343279)
8. ATR leads to BRCA1
9. ATR leads to H2AX
10. ATR leads to CHEK1
11. BRCA1 leads to DNA repair (dashed line)
12. H2AX leads to DNA repair (dashed line)
13. CHEK1 inhibits TLK2:TLK1 complex
14. CHEK1 leads to ABL1 (PMID 18004398, 17568790, 16805667, 17943134, 15688066, 17128209, 17380161, 17768402)
15. CHEK1 inhibits CDC25C (GFRA3)
16. CHEK1 inhibits CDC25A (PMID 17568790, 16921403, 15339658, 17060944, 15545627)
17. TLK2:TLK1 complex leads to Chromatin remodelling (dashed line)
18. ABL1 leads to RAD52 (PMID 18004398, 17568790, 16805667, 17943134, 15688066, 17128209, 17380161, 17768402)
19. ABL1 leads to RAD51 (PMID 18004398, 17568790, 16805667, 17943134, 15688066, 17128209, 17380161, 17768402)
20. RAD52 leads to DNA repair (PMID 18004398, 17568790, 16805667, 17943134, 15688066, 17128209, 17380161, 17768402)
21. RAD51 leads to DNA repair (PMID 18004398, 17568790, 16805667, 17943134, 15688066, 17128209, 17380161, 17768402)
22. CDC25C (GFRA3) leads to G2/M Checkpoint (dashed line)
23. CDC25A leads to CCND3:CCND1:CCND2:CDK5:CDK6:CDK4 complex
24. CCND3:CCND1:CCND2:CDK5:CDK6:CDK4 complex inhibits CDK2:CCNE2:CCNE1 complex
25. Blocked transcription leads to ATR (PMID 15343279)
26. Chromatin alteration leads to ATM
27. ATM <-> NBN:RAD50:MRE11 complex
28. ATM leads to TP53 (PMID 14993903)
29. ATM leads to BRCA1
30. ATM leads to H2AX
31. ATM leads to FANCD2
32. ATM leads to CHEK2 (PMID 14993903)
33. ATM leads to CREB1
34. ATM leads to SMC1A
35. TP53 leads to TP53AIP1:PMAIP1:BAX:BBC3 complex
36. TP53 leads to PIDD1:FAS:TNFRSF10B complex
37. TP53 leads to GADD45B:GADD45A:GADD45G:DDB2:SESN1:RRM2B complex
38. TP53 leads to hsa-mir-143/145
39. TP53 leads to hsa-mir-34b/34c
40. TP53 leads to SFN
41. TP53 leads to DNA damage ATM dependent (dashed line)
42. TP53 leads to CDKN1A
43. TP53 inhibits AKT1
44. TP53 leads to miR-143/145 polycistron (PMID 19202062)
45. TP53 inhibits CCNB2:CCNB3:CCNB1 complex
46. TP53 leads to GADD45G:GADD45B:GADD45A complex
47. TP53 inhibits CDK1
48. TP53AIP1:PMAIP1:BAX:BBC3 complex leads to CYCS (LOC100519295) (PMID 15719025)
49. CYCS (LOC100519295) leads to CASP9 (PMID 15719025, 14634621)
50. CASP9 leads to CASP3 (PMID 15719025, 14634621)
51. CASP3 leads to [Apoptosis] (dashed line; PMID 15719025, 14634621)
52. PIDD1:FAS:TNFRSF10B complex leads to CASP8 (PMID 15719025)
53. CASP8 leads to BID (PMID 15719025, 14634621)
54. CASP8 leads to CASP3 (PMID 15719025)
55. BID leads to CYCS (LOC100519295) (PMID 14634621)
56. GADD45B:GADD45A:GADD45G:DDB2:SESN1:RRM2B complex leads to DNA repair and damage prevention (dashed line)
57. SFN inhibits G2/M transition (PMID 19111245)
58. G2/M transition leads to Cell-cycle progression (dashed line; PMID 19111245)
59. CDKN1A inhibits CDK1
60. CDKN1A inhibits CDK2:CCNE2:CCNE1 complex
61. CDK1 inhibits G2/M checkpoint (dashed line)
62. CCNB2:CCNB3:CCNB1 complex leads to CDK1
63. GADD45G:GADD45B:GADD45A complex inhibits CDK1
64. FANCD2 inhibits [Cell Cycle] (dashed line)
65. CHEK2 leads to PML
66. CHEK2 inhibits CDC25C (GFRA3)
67. CHEK2 leads to CDC25A (inhibited by MYC; PMID 19111245)
68. CHEK2 leads to E2F1
69. E2F1 leads to MIR17/92a-1 (PMID 17135268)
70. E2F1 leads to hsa-miR-449c/449a (PMID 19833767)
71. E2F1 leads to hsa-mir-15b/16-2
72. E2F1 leads to hsa-miR-106b/25 (PH) (PMID 19034270)
73. E2F1 leads to G1/S transition (PMID 19111245)
74. G1/S transition leads to Cell-cycle progression (dashed line; PMID 19111245)
75. CREB1 leads to Cell survival (dashed line)
76. SMC1A inhibits [Cell Cycle] (dashed line)
77. Exogenous: Cigarette Smoke Caffeine Radiation (UV) Clastogenes Hypoxia Genotoxic drugs leads to DNA adduct
78. Exogenous: Cigarette Smoke Caffeine Radiation (UV) Clastogenes Hypoxia Genotoxic drugs leads to Double-strand breaks (PMID 15668327)
79. DNA adduct leads to Double-strand breaks
80. Specialized: Somatic hypermutaion V(D)J recombination Class switching leads to Double-strand breaks (PMID 15668327)
81. APAF1 leads to CASP9 (PMID 15719025, 14634621)
82. Replication stress leads to ATR (promoted by ATRIP, RPA2)
83. Alkylating agents leads to ATM
84. Alkylating agents leads to ATR
85. hsa-mir-421 leads to ATM (PMID 20080624)
86. 7-hydroxystaurosporine inhibits CHEK1
87. (hsa-mir-222, hsa-mir-181a, hsa-mir-221) leads to CDKN1B (PMID 18521080, 17569667)
88. (hsa-mir-222, hsa-mir-181a, hsa-mir-221) leads to CDKN1B (PMID 19273599)
89. (hsa-mir-222, hsa-mir-181a, hsa-mir-221) leads to CDKN1B (PMID 17569667)
90. CDKN1B leads to SFN (PMID 19111245)
91. Caffeine inhibits ATM (PMID 18004398, 17568790, 16805667, 17943134, 15688066, 17128209, 17380161, 17768402)
92. Caffeine inhibits ATR (PMID 18004398, 17568790, 16805667, 17943134, 15688066, 17128209, 17380161, 17768402)
93. ROS leads to TP53
94. hsa-mir-122 leads to CCNG1 (PMID 19120703)
95. CCNG1 leads to MDM2 (PMID 15077171)
96. MDM2 inhibits TP53 (PMID 14730303)
97. ROS inhibits Estradiol (PMID 19111245)
98. Estradiol leads to CDKN1B
99. Estradiol leads to MYC (PMID 19111245)
100. Estradiol leads to CCND3:CCND1:CCND2:CDK5:CDK6:CDK4 complex (PMID 19111245)
101. MYC inhibits MIR29b-1/29a
102. MYC inhibits MIR15a/16-1
103. MYC inhibits hsa-let-7a-1/7d RNA
104. MYC leads to MIR17/92a-1 (PMID 15944709)
105. MYC inhibits MIR195/497
106. MYC inhibits hsa-miR-449c/449a
107. MIR17 leads to CDKN1A (PMID 18212054)
108. hsa-mir-106b leads to CDKN1A (PMID 20406979)
109. PRKDC inhibits CHEK2
110. hsa-mir-24-1 leads to H2AX (PMID 19377482)
111. RAD1:HUS1:RAD9A complex leads to CHEK1
112. hsa-mir-210 leads to RAD52 (PMID 19141645)
113. hsa-mir-373 leads to RAD52 (PMID 19141645)
114. hsa-mir-203 leads to ABL1 (PMID 18538733)
115. hsa-mir-34b leads to CREB1 (PMID 19258499)
116. ssc-mir-145 (MIR145) leads to MYC (PMID 19202062)
117. RAD17:RFC1 complex leads to CHEK1
118. RB1:E2F1 complex leads to RB1 (PMID 19111245)
119. RB1:E2F1 complex leads to E2F1 (promoted by CDK2:CCNE2:CCNE1 complex; PMID 19111245)
120. RB1:E2F1 complex leads to [Senescence] (dashed line)
121. hsa-mir-449a leads to CDC25A (PMID 19833767)
122. hsa-mir-449b leads to CDC25A (PMID 19833767)
123. hsa-mir-16 leads to CCNE1 (PMID 18701644)
124. hsa-mir-16 leads to CCND1 (PMID 18701644)
125. CCND1 leads to MIR17/92a-1
126. MIR15A leads to CDC25A (PMID 18949056)
127. MIR195 leads to CCND1 (PMID 18701644)
128. hsa-mir-21 leads to CDC25A (PMID 19826040)
129. MIR424 leads to CCND1 (PMID 18701644)
130. hsa-mir-16 leads to CDC25A (PMID 19536137)
131. hsa-mir-16 leads to CCND3 (PMID 18701644)
132. MIR330 leads to E2F1 (PMID 19597470)
133. MIR223 leads to E2F1 (PMID 20029046)
134. MIR17 leads to E2F1 (PMID 15944709)
135. MIR20A leads to E2F1 (PMID 15944709, 17135249)
136. hsa-mir-449a leads to CDK6 (PMID 19833767)
137. MIR29A leads to CDK6 (PMID 20086245)
138. MIR29B1 leads to CDK6 (PMID 20086245)
139. MIR29c leads to CDK6 (PMID 20086245)

Genes and proteins (97): MIR29B1, RAD51, APAF1, CCNB2, RAD52, RB1, GADD45B, CDKN1A, ABL1, ATR, MIR223, hsa-mir-222, CDK2, CCND3, GADD45A, CDKN1B, RAD17, RFC1, CHEK1, PIDD1, CCND1, BID, CASP9, GADD45G, hsa-mir-21, MIR29A, CCND2, PML, MIR424, NBN, CHEK2, FANCD2, CDK5, hsa-mir-449a, TLK2, hsa-mir-122, TLK1, hsa-mir-373, SFN, MIR15A, BRCA1, DDB2, PMAIP1, RPA2, MIR17, MDM2, FAS, hsa-mir-16, hsa-mir-181a, AKT1, CCNE2, MIR17/92a-1, RAD1, MIR330, hsa-mir-221, PRKDC, CASP8, CCNG1, BAX, CASP3, CDK6, ATM, SESN1, E2F1, CDK4, SMC1A, LOC100519295, MIR20A, TP53, MIR145, HUS1, hsa-mir-449b, CCNE1, CCNB3, BBC3, RAD50, MYC, PH, RRM2B, hsa-mir-210, hsa-mir-421, MIR195, CDK1, hsa-miR-449c/449a, CREB1, MRE11, GFRA3, ATRIP, RAD9A, TNFRSF10B, H2AX, hsa-mir-34b, CCNB1, hsa-mir-203, MIR29c, hsa-mir-106b, CDC25A

Metabolites: Alkylating agents (CHEBI:22333), Estradiol (CHEBI:16469), Caffeine (Chemspider 2424), 7-hydroxystaurosporine (Chemspider 65225)

Pathway name: miRNA regulation of DNA damage response
Organism: Sus scrofa. WikiPathways WP1530.
This pathway was inferred from Homo sapiens pathway WP1530.gpml (WP1530_r124175) with a 91.0% conversion rate.
Classified as: microRNA pathway; DNA repair pathway

This is the first of two pathways which deals with the DNA damage response. It comprises two central gene products (ATM and ATR) influenced by different sources of DNA damage (in blue). The two central genes can both be divides into their most important genes. For the ATM pathway these are TP53 and CHEK2, while CHEK1 is most important for the ATR pathway.
The goal of this first pathway is to provide an overview of the most important gene products, processes and changes in cell condition elicited by the DNA damage response while keeping it clear and understandable.
Also some microRNAs are implemented to visualize the possible effects they can induce. By doing so a better understanding of the role microRNA play in the DNA damage response might arise.

All processes take place in the cytoplasm, except when mentioned differently.

Proteins on this pathway have targeted assays available via the [https://assays.cancer.gov/available_assays?wp_id=WP1530 CPTAC Assay Portal].

Linked pathways: Apoptosis; Cell Cycle; Senescence
Diagram labels: Caption:; microRNA; Text; DNA damage source; Change in the Cell condition; Activation; Inhibition; Different pathway; Gene product; Metabolite; Cell membrane; Mitochondrial membrane; miR polycistron; Pathway Link
Literature for components:
- AKT1: PMID 28339062
References:
- Pulikkan JA et al. (2010) Cell-cycle regulator E2F1 and microRNA-223 comprise an autoregulatory negative feedback loop in acute myeloid leukemia. Blood. PMID 20029046
- Pagano M et al. (2004) Wagging the dogma; tissue-specific cell cycle control in the mouse embryo. Cell. PMID 15339658
- Pothof J et al. (2009) MicroRNA-mediated gene silencing modulates the UV-induced DNA-damage response. EMBO J. PMID 19536137
- Sachdeva M et al. (2009) p53 represses c-Myc through induction of the tumor suppressor miR-145. Proc Natl Acad Sci U S A. PMID 19202062
- Chargari C et al. (2009) Concurrent hormone and radiation therapy in patients with breast cancer: what is the rationale? Lancet Oncol. PMID 19111245
- Ljungman M et al. (2004) Transcription - guarding the genome by sensing DNA damage. Nat Rev Cancer. PMID 15343279
- Brosh R et al. (2008) p53-Repressed miRNAs are involved with E2F in a feed-forward loop promoting proliferation. Mol Syst Biol. PMID 19034270
- Liu Q et al. (2008) miR-16 family induces cell cycle arrest by regulating multiple cell cycle genes. Nucleic Acids Res. PMID 18701644
- Sherr CJ et al. (2004) Living with or without cyclins and cyclin-dependent kinases. Genes Dev. PMID 15545627
- Toledo F et al. (2006) Regulating the p53 pathway: in vitro hypotheses, in vivo veritas. Nat Rev Cancer. PMID 17128209
- Hu H et al. (2010) ATM is down-regulated by N-Myc-regulated microRNA-421. Proc Natl Acad Sci U S A. PMID 20080624
- Sparmann A et al. (2006) Polycomb silencers control cell fate, development and cancer. Nat Rev Cancer. PMID 17060944
- Lahav G et al. (2004) Dynamics of the p53-Mdm2 feedback loop in individual cells. Nat Genet. PMID 14730303
- Yang X et al. (2009) miR-449a and miR-449b are direct transcriptional targets of E2F1 and negatively regulate pRb-E2F1 activity through a feedback loop by targeting CDK6 and CDC25A. Genes Dev. PMID 19833767
- Lâˆڑأ‰آ¬أکâˆڑأ‡آ¬أ¸âˆڑأ‡آ¬خ©âˆڑأ‰آ¬أکâˆڑأ‡آ¬أ¸âˆڑأ‡آ¬خ©âˆڑأ‰آ¬أ©âˆڑأ‡آ¬آ©brich M et al. (2007) The impact of a negligent G2/M checkpoint on genomic instability and cancer induction. Nat Rev Cancer. PMID 17943134
- Harrison JC et al. (2006) Surviving the breakup: the DNA damage checkpoint. Annu Rev Genet. PMID 16805667
- Lal A et al. (2009) miR-24-mediated downregulation of H2AX suppresses DNA repair in terminally differentiated blood cells. Nat Struct Mol Biol. PMID 19377482
- Gramantieri L et al. (2008) MicroRNA involvement in hepatocellular carcinoma. J Cell Mol Med. PMID 19120703
- Woods K et al. (2007) Direct regulation of an oncogenic micro-RNA cluster by E2F transcription factors. J Biol Chem. PMID 17135268
- Cuesta R et al. (2009) miR-181a regulates cap-dependent translation of p27(kip1) mRNA in myeloid cells. Mol Cell Biol. PMID 19273599
- Antoni L et al. (2007) CHK2 kinase: cancer susceptibility and cancer therapy - two sides of the same coin? Nat Rev Cancer. PMID 18004398
- Wang W (2007) Emergence of a DNA-damage response network consisting of Fanconi anaemia and BRCA proteins. Nat Rev Genet. PMID 17768402
- Gil J et al. (2006) Regulation of the INK4b-ARF-INK4a tumour suppressor locus: all for one or one for all. Nat Rev Mol Cell Biol. PMID 16921403
- Crosby ME et al. (2009) MicroRNA regulation of DNA repair gene expression in hypoxic stress. Cancer Res. PMID 19141645
- Gong H et al. (2017) Current Issue Forthcoming Issue Special Issues Most Read Most Cited (Dimensions) Most Cited (CrossRef) Social Media Archive Information Online Submission Information for Authors Language Editing Information for Reviewers Editorial Policies Editorial Academy Join Editorial Academy Aims and Scope Abstracting and Indexing Bibliographic Information Information for Librarians Information for Advertisers Reprints and permissions Contact the Editor General Information About Spandidos Conferences Job Opportunities Contact Terms and Conditions p53/microRNA-374b/AKT1 regulates colorectal cancer cell apoptosis in response to DNA damage https://doi.org/10.3892/ijo.2017.3922. PMID 28339062
- Ohtsuka T et al. (2004) The negative role of cyclin G in ATM-dependent p53 activation. Oncogene. PMID 15077171
- Vousden KH et al. (2007) p53 in health and disease. Nat Rev Mol Cell Biol. PMID 17380161
- Galardi S et al. (2007) miR-221 and miR-222 expression affects the proliferation potential of human prostate carcinoma cell lines by targeting p27Kip1. J Biol Chem. PMID 17569667
- Boutros R et al. (2007) CDC25 phosphatases in cancer cells: key players? Good targets? Nat Rev Cancer. PMID 17568790
- Bueno MJ et al. (2008) Genetic and epigenetic silencing of microRNA-203 enhances ABL1 and BCR-ABL1 oncogene expression. Cancer Cell. PMID 18538733
- Pigazzi M et al. (2009) miR-34b targets cyclic AMP-responsive element binding protein in acute myeloid leukemia. Cancer Res. PMID 19258499
- Strasser A (2005) The role of BH3-only proteins in the immune system. Nat Rev Immunol. PMID 15719025
- Fornari F et al. (2008) MiR-221 controls CDKN1C/p57 and CDKN1B/p27 expression in human hepatocellular carcinoma. Oncogene. PMID 18521080
- Sylvestre Y et al. (2007) An E2F/miR-20a autoregulatory feedback loop. J Biol Chem. PMID 17135249
- Sengupta S et al. (2005) p53: traffic cop at the crossroads of DNA repair and recombination. Nat Rev Mol Cell Biol. PMID 15688066
- Reshmi SC et al. (2005) Chromosomal instability in oral cancer cells. J Dent Res. PMID 15668327
- Zhao JJ et al. (2010) microRNA expression profile and identification of miR-29 as a prognostic marker and pathogenetic factor by targeting CDK6 in mantle cell lymphoma. Blood. PMID 20086245
- Lee KH et al. (2009) MicroRNA-330 acts as tumor suppressor and induces apoptosis of prostate cancer cells through E2F1-mediated suppression of Akt phosphorylation. Oncogene. PMID 19597470
- Cory S et al. (2003) The Bcl-2 family: roles in cell survival and oncogenesis. Oncogene. PMID 14634621
- Wang P et al. (2009) microRNA-21 negatively regulates Cdc25A and cell cycle progression in colon cancer cells. Cancer Res. PMID 19826040
- O'Donnell KA et al. (2005) c-Myc-regulated microRNAs modulate E2F1 expression. Nature. PMID 15944709
- . PMID 18212054
- Lee SO et al. (2008) MicroRNA15a modulates expression of the cell-cycle regulator Cdc25A and affects hepatic cystogenesis in a rat model of polycystic kidney disease. J Clin Invest. PMID 18949056
- Wong P et al. (2010) The miR-17-92 microRNA polycistron regulates MLL leukemia stem cell potential by modulating p21 expression. Cancer Res. PMID 20406979
- Zhou BB et al. (2004) Targeting the checkpoint kinases: chemosensitization versus chemoprotection. Nat Rev Cancer. PMID 14993903